One subsystem of EMBL GEMs Flavobacterium enshiense DK69, a genome-scale metabolic model of Flavobacterium enshiense DK69: 16 reactions and 9 genes.
The model file names no subsystems; reactions are grouped by the subsystem or pathway that their identifiers have in BiGG, VMH, KEGG or MetaCyc, so a group may be only a fragment of its pathway.

1. Lysine oxygenase, EC 1.13.12.2
   L-Lysine + O2 → CO2 + H+ + H2O + 5-Aminopentanamide  (cytosol)
   Genes: WP_023574150.1

2. APENTAMAH, EC 3.5.1.30
   H2O + 5-Aminopentanamide → 5-Aminopentanoate + Ammonia  (cytosol)
   Genes: WP_023572814.1

3. 5-aminopentanoate:2-oxoglutarate aminotransferase, EC 2.6.1.48
   2-Oxoglutarate + 5-Aminopentanoate ⇌ L-Glutamate + 5-Oxopentanoate  (cytosol)

4. 2 aminoadipate transaminase, EC 2.6.1.39
   L-Glutamate + 2 Oxoadipate ⇌ 2-Oxoglutarate + L 2 Aminoadipate  (cytosol)

5. Glutarate-semialdehyde:NAD+ oxidoreductase, EC 1.2.1.20
   H2O + NAD+ + 5-Oxopentanoate → 2 H+ + NADH + Glutarate  (cytosol)
   Genes: WP_023572898.1 or WP_023573106.1

6. Glutaryl-CoA synthetase, EC 6.2.1.6
   ATP + CoA + Glutarate → ADP + Phosphate + Glutaryl-CoA  (cytosol)
   Genes: WP_035629829.1

7. Glutaryl-CoA dehydrogenase (citosol), EC 1.3.99.7
   FAD + H+ + Glutaryl-CoA → Crotonoyl-CoA + CO2 + FADH2  (cytosol)
   Genes: WP_023572974.1

8. Lysine racemase, EC 5.1.1.9
   L-Lysine ⇌ D-Lysine  (cytosol)

9. D Lysinepyruvate aminotransferase
   Pyruvate + D-Lysine ⇌ D-Alanine + 6-Amino-2-oxohexanoate  (cytosol)

10. PPD2CSPp spontaneous cyclization reaction
   6-Amino-2-oxohexanoate ⇌ H2O + Delta1-Piperideine-2-carboxylate  (cytosol)

11. L PipecolateNADP 2 oxidoreductase, EC 1.5.1.21
   H+ + NADPH + Delta1-Piperideine-2-carboxylate → NADP+ + L-Pipecolate  (cytosol)

12. L Pipecolateoxygen 1 6 oxidoreductase, EC 1.5.3.7
   O2 + L-Pipecolate → H+ + Hydrogen peroxide + 2,3,4,5-Tetrahydropyridine-2-carboxylate  (cytosol)

13. AAPSAS, EC 1.2.1.31, 1.4.1.18
   H+ + H2O + 2,3,4,5-Tetrahydropyridine-2-carboxylate ⇌ L 2 Aminoadipate 6 semialdehyde  (cytosol)

14. L-aminoadipate-semialdehyde dehydrogenase (NADH), EC 1.2.1.31
   H2O + NAD+ + L 2 Aminoadipate 6 semialdehyde → 2 H+ + NADH + L 2 Aminoadipate  (cytosol)
   Genes: WP_035630372.1

15. 2 Oxoadipatelipoamde 2 oxidoreductase decarboxylating and acceptor succinylating, EC 1.2.4.2
   H+ + 2 Oxoadipate + Lipoamide → CO2 + S-Glutaryldihydrolipoamide  (cytosol)
   Genes: WP_023572910.1

16. Glutaryl CoAdihydrolipoamide S succinyltransferase, EC 2.3.1.61
   CoA + S-Glutaryldihydrolipoamide → Dihydrolipoamide + Glutaryl-CoA  (cytosol)
   Genes: WP_023572909.1

Subsystem: Lysine metabolism